Non-phosphorylated Entner-Doudoroff pathway in Raoultibacter timonensis CE91-St30

Genome GCF_022845715.1 (Actinomycetota); 3 of 11 orthologous groups present.

- Gdh, Glucose 1-dehydrogenase (COG1063; EC 1.1.1.47): MWL89_RS00155 (WP_244387474.1, 340 aa)
  (1) D-glucose + NADP(+) = D-glucono-1,5-lactone + NADPH + H(+). (2) D-glucose + NAD(+) = D-glucono-1,5-lactone + NADH + H(+)
- Gld, Glucose 1-dehydrogenase (COG2303; EC 1.1.5.9): MWL89_RS02205 (WP_244411583.1, 519 aa)
  a quinone + D-glucose = D-glucono-1,5-lactone + a quinol
- Gad, Gluconate dehydratase (COG4948; EC 4.2.1.39): MWL89_RS15330 (WP_244387200.1, 965 aa)
  D-gluconate = 2-dehydro-3-deoxy-D-gluconate + H2O
Not found in this genome: Gnl (COG3386), GntK (COG3265), GntF (COG1070), CutA (COG1529), CutB (COG1319), CutC (COG2080), GckA (COG2379), GarK (COG1929)
